A KEGG organism pathway
Organism: Myxococcus sp. MxC21-1 (Prokaryotes > Bacteria > Myxococcota > Myxococcus)
Derived from the reference map by orthology, which does not show that the pathway is active here.

Genes
- QEG98_20025: aminotransferase class I/II-fold pyridoxal phosphate-dependent enzyme [K00654; EC 2.3.1.50]
- QEG98_04455: SDR family oxidoreductase [K04708; EC 1.1.1.102]
- QEG98_34825: SDR family oxidoreductase [K04708; EC 1.1.1.102]
- QEG98_35760: protein-arginine deiminase family protein [K01481; EC 3.5.3.15]

Name of this pathway: Cornified envelope formation - Myxococcus sp. MxC21-1
KEGG pathway myx04382
Class: Organismal Systems > Development and regeneration
